Nucleotide sugar metabolism in Pseudomonas aeruginosa 2 1 26
Subsystem of AGORA2 Pseudomonas aeruginosa 2 1 26, a genome-scale metabolic model of Pseudomonas aeruginosa 2 1 26, version 2.01. It holds 3 reactions and 3 genes.
Reactions are grouped by the subsystem they have in other AGORA2 strains.

reaction | equation | compartment | EC | gene rule | PMID
G1PTT: Glucose-1-Phosphate Thymidylyltransferase | dTTP + D-Glucose 1-phosphate + H+ -> dTDP-glucose(2-) + Diphosphate | cytoplasm | 2.7.7.24 | HMPREF1030_RS19035 | -
TDPGDH: DTDPglucose 4, 6-Dehydratase | dTDP-glucose(2-) -> dTDP-4-dehydro-6-deoxy-alpha-D-glucose(2-) + H2O | cytoplasm | 4.2.1.46 | HMPREF1030_RS19025 | -
OGLUAT: UDP-4-amino-4-deoxy-L-arabinose--oxoglutarate aminotransferase | L-glutamate + UDP-4-ketopentose <-> 2-Oxoglutarate + UDP-4-amino-4-deoxy-L-arabinose | cytoplasm | - | HMPREF1030_RS10735 | -

Genes: HMPREF1030_RS19035, HMPREF1030_RS10735, HMPREF1030_RS19025